A KEGG organism pathway
Organism: Macaca fascicularis (crab-eating macaque) (Eukaryotes > Animals > Mammals > Primates)
Derived from the reference map by orthology, which does not show that the pathway is active here.

Genes
MCM5 (102133499): DNA replication licensing factor MCM5 [K02209; EC 5.6.2.3]
MCM7 (101925463): DNA replication licensing factor MCM7 isoform X1 [K02210; EC 5.6.2.3]
MCM4 (102120551): DNA replication licensing factor MCM4 [K02212; EC 5.6.2.3]
POLA1 (102121255): DNA polymerase alpha catalytic subunit isoform X1 [K02320; EC 2.7.7.7]
POLA2 (102144814): DNA polymerase alpha subunit B isoform X1 [K02321]
POLE (102128564): DNA polymerase epsilon catalytic subunit A isoform X1 [K02324; EC 2.7.7.7]
POLE2 (102130146): DNA polymerase epsilon subunit 2 isoform X1 [K02325; EC 2.7.7.7]
POLE3 (101867371): DNA polymerase epsilon subunit 3 [K02326; EC 2.7.7.7]
102124147: DNA polymerase delta catalytic subunit isoform X2 [K02327; EC 2.7.7.7]
POLD2 (101926724): DNA polymerase delta subunit 2 isoform X1 [K02328]
MCM2 (102122886): DNA replication licensing factor MCM2 [K02540; EC 5.6.2.3]
MCM3 (102118581): DNA replication licensing factor MCM3 isoform X1 [K02541; EC 5.6.2.3]
MCM6 (101925761): DNA replication licensing factor MCM6 [K02542; EC 5.6.2.3]
PRIM1 (102128297): DNA primase small subunit isoform X1 [K02684; EC 2.7.7.102]
PRIM2 (102141429): DNA primase large subunit [K02685]
SSBP1 (102146146): single-stranded DNA-binding protein, mitochondrial isoform X2 [K03111]
RNASEH1 (102117993): ribonuclease H1 isoform X1 [K03469; EC 3.1.26.4]
POLD3 (101866718): DNA polymerase delta subunit 3 isoform X1 [K03504]
POLD4 (102135457): DNA polymerase delta subunit 4 isoform X1 [K03505]
POLE4 (101867407): DNA polymerase epsilon subunit 4 [K03506; EC 2.7.7.7]
FEN1 (101926627): flap endonuclease 1 [K04799; EC 3.1.-.-]
PCNA (102124021): proliferating cell nuclear antigen [K04802]
RPA1 (101866286): replication protein A 70 kDa DNA-binding subunit isoform X1 [K07466]
102142085: replication protein A 70 kDa DNA-binding subunit-like [K07466]
RPA2 (102145109): replication protein A 32 kDa subunit isoform X2 [K10739]
RPA3 (102130327): replication protein A 14 kDa subunit isoform X2 [K10740]
102145137: replication protein A 14 kDa subunit-like [K10740]
RPA4 (135969155): replication protein A 30 kDa subunit [K10741]
DNA2 (102124685): DNA replication ATP-dependent helicase/nuclease DNA2 isoform X1 [K10742; EC 5.6.2.3, 3.1.-.-]
RNASEH2A (102146498): ribonuclease H2 subunit A isoform X1 [K10743; EC 3.1.26.4]
RNASEH2B (102135015): ribonuclease H2 subunit B isoform X1 [K10744]
RNASEH2C (102127147): ribonuclease H2 subunit C isoform X5 [K10745]
LIG1 (101864859): DNA ligase 1 isoform X1 [K10747; EC 6.5.1.1, 6.5.1.6, 6.5.1.7]
RFC1 (101866027): replication factor C subunit 1 isoform X1 [K10754]
RFC2 (102115979): replication factor C subunit 2 isoform X1 [K10755]
RFC4 (102127056): replication factor C subunit 4 isoform X2 [K10755]
RFC3 (101865965): replication factor C subunit 3 isoform X1 [K10756]
RFC5 (101926800): replication factor C subunit 5 [K10756]

This pathway is DNA replication - Macaca fascicularis (crab-eating macaque).
KEGG pathway mcf03030
Class: Genetic Information Processing > Replication and repair

A complex network of interacting proteins and enzymes is required for DNA replication. Generally, DNA replication follows a multistep enzymatic pathway. At the DNA replication fork, a DNA helicase (DnaB or MCM complex) precedes the DNA synthetic machinery and unwinds the duplex parental DNA in cooperation with the SSB or RPA. On the leading strand, replication occurs continuously in a 5 to 3 direction, whereas on the lagging strand, DNA replication occurs discontinuously by synthesis and joining of short Okazaki fragments. In prokaryotes, the leading strand replication apparatus consists of a DNA polymerase (pol III core), a sliding clamp (beta), and a clamp loader (gamma delta complex). The DNA primase (DnaG) is needed to form RNA primers. Normally, during replication of the lagging-strand DNA template, an RNA primer is removed either by an RNase H or by the 5 to 3 exonuclease activity of DNA pol I, and the DNA ligase joins the Okazaki fragments. In eukaryotes, three DNA polymerases (alpha, delta, and epsilon) have been identified. DNA primase forms a permanent complex with DNA polymerase alpha. PCNA and RFC function as a clamp and a clamp loader. FEN 1 and RNase H1 remove the RNA from the Okazaki fragments and DNA ligase I joins the DNA.
